Tryptophan metabolism - Roseovarius pelagicus
KEGG pathway rpel00380
Organism: Roseovarius pelagicus (Prokaryotes > Bacteria > Alphaproteobacteria > Roseovarius)
The steps and any description are KEGG's general ones. This genome's genes are matched to them by orthology.
Class: Metabolism > Amino acid metabolism

Reactions:
L-Formylkynurenine => L-Kynurenine. L-Formylkynurenine + H2O <=> Formate + L-Kynurenine (R01959, EC 3.5.1.9). Catalysed by arylformamidase: N7U68_00890.
3-Hydroxyanthranilate => Cinnavalininate. 2 3-Hydroxyanthranilate + 4 Oxygen <=> Cinnavalininate + 2 Superoxide + 2 Hydrogen peroxide + 2 H+ (R02670, EC 1.11.1.21). Catalysed by catalase-peroxidase: katG (N7U68_03140).
Indole-3-acetaldehyde => Indole-3-acetate. Indole-3-acetaldehyde + NAD+ + H2O <=> Indole-3-acetate + NADH + H+ (R02678, EC 1.2.1.3). Catalysed by aldehyde dehydrogenase (NAD+): N7U68_06410, N7U68_12460, N7U68_16570, N7U68_00010, N7U68_00275.
(Indol-3-yl)acetamide => Indole-3-acetate. (Indol-3-yl)acetamide + H2O <=> Indole-3-acetate + Ammonia (R03096, EC 3.5.1.4). Catalysed by amidase: N7U68_01155, N7U68_14765.
3-Indoleacetonitrile => (Indol-3-yl)acetamide. (Indol-3-yl)acetamide <=> 3-Indoleacetonitrile + H2O (R04020, EC 4.2.1.84). Catalysed by nitrile hydratase subunit alpha: nthA (N7U68_04030), nthA (N7U68_16940); nitrile hydratase subunit beta: N7U68_16945.
Formylanthranilate => Anthranilate. Formylanthranilate + H2O <=> Formate + Anthranilate (R00988, EC 3.5.1.9). Catalysed by arylformamidase: N7U68_00890.
3-Hydroxykynurenamine => 4,8-Dihydroxyquinoline. 3-Hydroxykynurenamine + Oxygen <=> 4,8-Dihydroxyquinoline + Ammonia + Hydrogen peroxide (R04907, EC 1.4.3.4). Catalysed by monoamine oxidase: N7U68_15165.
2-Oxoadipate => Glutaryl-CoA. 2-Oxoadipate + CoA + NAD+ <=> Glutaryl-CoA + CO2 + NADH + H+ (R01933, EC 1.2.1.-). Catalysed by dihydrolipoyl dehydrogenase: lpdA (N7U68_02015), lpdA (N7U68_08525), N7U68_09045, lpdA (N7U68_16020); 2-oxoglutarate dehydrogenase E2 component (dihydrolipoamide succinyltransferase): odhB (N7U68_08510).
Glutaryl-CoA => Crotonoyl-CoA. Glutaryl-CoA + Electron-transferring flavoprotein <=> Crotonoyl-CoA + Reduced electron-transferring flavoprotein + CO2 (R02488, EC 1.3.8.6). Catalysed by glutaryl-CoA dehydrogenase: N7U68_02665.
Crotonoyl-CoA => (S)-3-Hydroxybutanoyl-CoA. (S)-3-Hydroxybutanoyl-CoA <=> Crotonoyl-CoA + H2O (R03026, EC 4.2.1.17). Catalysed by 3-hydroxyacyl-CoA dehydrogenase / enoyl-CoA hydratase / 3-hydroxybutyryl-CoA epimerase: N7U68_09035, N7U68_17920.
(S)-3-Hydroxybutanoyl-CoA => Acetoacetyl-CoA. (S)-3-Hydroxybutanoyl-CoA + NAD+ <=> Acetoacetyl-CoA + NADH + H+ (R01975, EC 1.1.1.35). Catalysed by 3-hydroxyacyl-CoA dehydrogenase / enoyl-CoA hydratase / 3-hydroxybutyryl-CoA epimerase: N7U68_09035, N7U68_17920.
Acetoacetyl-CoA => Acetyl-CoA. 2 Acetyl-CoA <=> CoA + Acetoacetyl-CoA (R00238, EC 2.3.1.9). Catalysed by acetyl-CoA C-acetyltransferase: N7U68_08025, N7U68_09030, N7U68_12690, N7U68_13825, N7U68_15330, N7U68_17925, N7U68_00035.
5-Hydroxy-N-formylkynurenine => 5-Hydroxykynurenine. 5-Hydroxy-N-formylkynurenine + H2O <=> 5-Hydroxykynurenine + Formate (R04911, EC 3.5.1.9). Catalysed by arylformamidase: N7U68_00890.
5-Hydroxykynurenamine => 4,6-Dihydroxyquinoline. 5-Hydroxykynurenamine + H2O + Oxygen <=> 4,6-Dihydroxyquinoline + Ammonia + Hydrogen peroxide + H2O (R04908, EC 1.4.3.4). Catalysed by monoamine oxidase: N7U68_15165.
Serotonin => 5-Hydroxyindoleacetaldehyde. Serotonin + H2O + Oxygen <=> 5-Hydroxyindoleacetaldehyde + Ammonia + Hydrogen peroxide (R02908, EC 1.4.3.4). Catalysed by monoamine oxidase: N7U68_15165.
5-Hydroxyindoleacetaldehyde => 5-Hydroxyindoleacetate. 5-Hydroxyindoleacetaldehyde + NAD+ + H2O <=> 5-Hydroxyindoleacetate + H+ + NADH (R04903, EC 1.2.1.3). Catalysed by aldehyde dehydrogenase (NAD+): N7U68_06410, N7U68_12460, N7U68_16570, N7U68_00010, N7U68_00275.
Tryptamine => Indole-3-acetaldehyde. Tryptamine + H2O + Oxygen <=> Indole-3-acetaldehyde + Ammonia + Hydrogen peroxide (R02173, EC 1.4.3.4). Catalysed by monoamine oxidase: N7U68_15165.
